Organism: Cucumis sativus L.
Source: MapMan bin assignment (PLAZA 5.0)

Genes assigned to this bin (1):
- CsaV3_1G004540

MapMan bin: Protein modification > phosphorylation > protein kinase (TLK)
Identifier: 18.4.20
Parent bin: Protein modification > phosphorylation
